Menaquinone biosynthesis in Candidatus Arthromitus SFB-mouse-Japan

Genome GCF_000270205.1 (Clostridia); 3 of 12 orthologous groups present.

- MenH, 2-succinyl-6-hydroxy-2,4-cyclohexadiene-1-carboxylate synthase (COG0596; EC 4.2.99.20): SFBM_RS01535 (WP_014017836.1, 340 aa), SFBM_RS07505 (WP_242821626.1, 299 aa)
  5-enolpyruvoyl-6-hydroxy-2-succinyl-cyclohex-3-ene-1-carboxylate = (1R,6R)-6-hydroxy-2-succinyl-cyclohexa-2,4-diene-1-carboxylate + pyruvate
- FadM, 1,4-dihydroxy-2-naphthoyl-CoA hydrolase (COG0824; EC 3.1.2.28): SFBM_RS05760 (WP_005805618.1, 138 aa)
  1,4-dihydroxy-2-naphthoyl-CoA + H2O = 1,4-dihydroxy-2-naphthoate + CoA + H(+)
- MtnN, Futalosine hydrolase (COG0775; EC 3.2.2.26): SFBM_RS00245 (WP_005807665.1, 236 aa)
  futalosine + H2O = dehypoxanthine futalosine + hypoxanthine
Not found in this genome: MenF (COG1169), MenD (COG1165), MenC (COG1441), MenE/FadK (COG0318), MenB (COG0447), MenA (COG1575), MqnA (COG1427), Add (COG1816), MqnD (COG2107)
